Chloroalkane and chloroalkene degradation - Klebsiella africana
KEGG pathway kar00625
Organism: Klebsiella africana (Prokaryotes > Bacteria > Enterobacteria > Klebsiella)
The steps and any description are KEGG's general ones. This genome's genes are matched to them by orthology.
Class: Metabolism > Xenobiotics biodegradation and metabolism

## Reactions
  trans-3-Chloro-2-propene-1-ol => trans-3-Chloroallyl aldehyde. trans-3-Chloro-2-propene-1-ol + NAD+ <=> trans-3-Chloroallyl aldehyde + NADH + H+ (R05233, EC 1.1.1.1). Catalysed by S-(hydroxymethyl)glutathione dehydrogenase / alcohol dehydrogenase: LGL98_11210; acetaldehyde dehydrogenase / alcohol dehydrogenase: adhE (LGL98_09945); alcohol dehydrogenase, propanol-preferring: adhP (LGL98_11735).
  cis-3-Chloro-2-propene-1-ol => cis-3-Chloroallyl aldehyde. cis-3-Chloro-2-propene-1-ol + NAD+ <=> cis-3-Chloroallyl aldehyde + NADH + H+ (R05234, EC 1.1.1.1). Catalysed by S-(hydroxymethyl)glutathione dehydrogenase / alcohol dehydrogenase: LGL98_11210; acetaldehyde dehydrogenase / alcohol dehydrogenase: adhE; alcohol dehydrogenase, propanol-preferring: adhP.
